# Tryptophan metabolism - Rhodococcoides fascians D188
KEGG pathway rfa00380
Organism: Rhodococcoides fascians D188 (Prokaryotes > Bacteria > Actinomycetota > Rhodococcoides)
Derived from the reference map by orthology, which does not show that the pathway is active here.
Class: Metabolism > Amino acid metabolism

[Reactions]
- L-Tryptophan => L-Formylkynurenine. L-Tryptophan + Oxygen <=> L-Formylkynurenine (R00678, EC 1.13.11.11). Catalysed by tryptophan 2,3-dioxygenase: kynA (A3L23_02295).
- 3-Hydroxy-L-kynurenine => 3-Hydroxyanthranilate. 3-Hydroxy-L-kynurenine + H2O <=> 3-Hydroxyanthranilate + L-Alanine (R02668, EC 3.7.1.3). Catalysed by kynureninase: kynU (A3L23_02296).
- 5-Hydroxy-L-tryptophan => Serotonin. 5-Hydroxy-L-tryptophan <=> Serotonin + CO2 (R02701, EC 4.1.1.28). Catalysed by aromatic-L-amino-acid/L-tryptophan decarboxylase: ddc (A3L23_05009).
- L-Tryptophan => Tryptamine. L-Tryptophan <=> Tryptamine + CO2 (R00685, EC 4.1.1.105, 4.1.1.28). Catalysed by aromatic-L-amino-acid/L-tryptophan decarboxylase: ddc.
- 3-Hydroxyanthranilate => Cinnavalininate. 2 3-Hydroxyanthranilate + 4 Oxygen <=> Cinnavalininate + 2 Superoxide + 2 Hydrogen peroxide + 2 H+ (R02670, EC 1.11.1.21, 1.11.1.6). Catalysed by catalase: katE (A3L23_01296), katA (A3L23_02373); catalase-peroxidase: katG (A3L23_00372), katG2 (A3L23_00960).
- Indole-3-acetaldehyde => Indole-3-acetate. Indole-3-acetaldehyde + NAD+ + H2O <=> Indole-3-acetate + NADH + H+ (R02678, EC 1.2.1.3). Catalysed by aldehyde dehydrogenase (NAD+): ald_1 (A3L23_01007).
- (Indol-3-yl)acetamide => Indole-3-acetate. (Indol-3-yl)acetamide + H2O <=> Indole-3-acetate + Ammonia (R03096, EC 3.5.1.4). Catalysed by amidase: gatA_1 (A3L23_00446), aam_1 (A3L23_00972), gatA_2 (A3L23_00979), nylA (A3L23_02198), aam_2 (A3L23_03488), amiA2 (A3L23_03797).
- L-Formylkynurenine => Formylanthranilate. L-Formylkynurenine + H2O <=> Formylanthranilate + L-Alanine (R03936, EC 3.7.1.3). Catalysed by kynureninase: kynU.
- L-Kynurenine => Anthranilate. L-Kynurenine + H2O <=> Anthranilate + L-Alanine (R00987, EC 3.7.1.3). Catalysed by kynureninase: kynU.
- 3-Hydroxykynurenamine => 4,8-Dihydroxyquinoline. 3-Hydroxykynurenamine + Oxygen <=> 4,8-Dihydroxyquinoline + Ammonia + Hydrogen peroxide (R04907, EC 1.4.3.4). Catalysed by monoamine oxidase: puo_2 (A3L23_02178).
- 2-Oxoadipate => Glutaryl-CoA. 2-Oxoadipate + CoA + NAD+ <=> Glutaryl-CoA + CO2 + NADH + H+ (R01933, EC 1.2.1.-). Catalysed by dihydrolipoyl dehydrogenase: lpd (A3L23_01025), pdhD (A3L23_02243), lpdC (A3L23_02724).
- Glutaryl-CoA => Crotonoyl-CoA. Glutaryl-CoA + Electron-transferring flavoprotein <=> Crotonoyl-CoA + Reduced electron-transferring flavoprotein + CO2 (R02488, EC 1.3.8.6). Catalysed by glutaryl-CoA dehydrogenase: acdA_1 (A3L23_00134), acdA_2 (A3L23_00311).
- Crotonoyl-CoA => (S)-3-Hydroxybutanoyl-CoA. (S)-3-Hydroxybutanoyl-CoA <=> Crotonoyl-CoA + H2O (R03026, EC 4.2.1.17). Catalysed by enoyl-CoA hydratase: echA8_2 (A3L23_03257), A3L23_04767; 3-hydroxyacyl-CoA dehydrogenase / enoyl-CoA hydratase / 3-hydroxybutyryl-CoA epimerase: fadB_3 (A3L23_02185), fadJ (A3L23_02334).
- (S)-3-Hydroxybutanoyl-CoA => Acetoacetyl-CoA. (S)-3-Hydroxybutanoyl-CoA + NAD+ <=> Acetoacetyl-CoA + NADH + H+ (R01975, EC 1.1.1.35). Catalysed by 3-hydroxyacyl-CoA dehydrogenase / enoyl-CoA hydratase / 3-hydroxybutyryl-CoA epimerase: fadB_3, fadJ.
- Acetoacetyl-CoA => Acetyl-CoA. 2 Acetyl-CoA <=> CoA + Acetoacetyl-CoA (R00238, EC 2.3.1.9). Catalysed by acetyl-CoA C-acetyltransferase: fadA_1 (A3L23_00314), fadI (A3L23_01384), A3L23_02150, fadA_2 (A3L23_02333), A3L23_02960, A3L23_03568, pcaF (A3L23_03716).
- 5-Hydroxykynurenine => 5-Hydroxykynurenamine. 5-Hydroxykynurenamine + CO2 <=> 5-Hydroxykynurenine (R04909, EC 4.1.1.28). Catalysed by aromatic-L-amino-acid/L-tryptophan decarboxylase: ddc.
- 5-Hydroxykynurenamine => 4,6-Dihydroxyquinoline. 5-Hydroxykynurenamine + H2O + Oxygen <=> 4,6-Dihydroxyquinoline + Ammonia + Hydrogen peroxide + H2O (R04908, EC 1.4.3.4). Catalysed by monoamine oxidase: puo_2.
- Serotonin => 5-Hydroxyindoleacetaldehyde. Serotonin + H2O + Oxygen <=> 5-Hydroxyindoleacetaldehyde + Ammonia + Hydrogen peroxide (R02908, EC 1.4.3.4). Catalysed by monoamine oxidase: puo_2.
- 5-Hydroxyindoleacetaldehyde => 5-Hydroxyindoleacetate. 5-Hydroxyindoleacetaldehyde + NAD+ + H2O <=> 5-Hydroxyindoleacetate + H+ + NADH (R04903, EC 1.2.1.3). Catalysed by aldehyde dehydrogenase (NAD+): ald_1.
- Tryptamine => Indole-3-acetaldehyde. Tryptamine + H2O + Oxygen <=> Indole-3-acetaldehyde + Ammonia + Hydrogen peroxide (R02173, EC 1.4.3.4). Catalysed by monoamine oxidase: puo_2.
